Organism: Pseudomonas fildesensis. Proteins placed by automatic annotation (unreviewed entries).

Sub-pathway: L-methionine from S-methyl-5-thio-alpha-D-ribose 1-phosphate
Step 1 of 6: S-methyl-5-thioribose-1-phosphate isomerase (EC 5.3.1.23). Genes: mtnA (ACR52_03285, A0A0J8G550)
  5-(methylsulfanyl)-alpha-D-ribose 1-phosphate = 5-(methylsulfanyl)-D-ribulose 1-phosphate [RHEA:19989]
  5-deoxy-alpha-D-ribose 1-phosphate = 5-deoxy-D-ribulose 1-phosphate [RHEA:61296]
Step 5 of 6: acireductone dioxygenase (Ni(2+)-requiring) (EC 1.13.11.53); acireductone dioxygenase (Fe(2+)-requiring) (EC 1.13.11.54). Genes: mtnD (ACR52_04810, A0A0J8G7P8)
  1,2-dihydroxy-5-(methylsulfanyl)pent-1-en-3-one + O2 = 3-(methylsulfanyl)propanoate + CO + formate + 2 H(+) [RHEA:14161]
  1,2-dihydroxy-5-(methylsulfanyl)pent-1-en-3-one + O2 = 4-methylsulfanyl-2-oxobutanoate + formate + 2 H(+) [RHEA:24504]

Pathway: L-methionine biosynthesis via salvage pathway (amino-acid biosynthesis) in Pseudomonas fildesensis.
